# Propanoate metabolism - Aspergillus niger (black aspergilli)
KEGG pathway ang00640
Organism: Aspergillus niger (black aspergilli) (Eukaryotes > Fungi > Ascomycetes > Eurotiomycetes)
The steps and any description are KEGG's general ones. This genome's genes are matched to them by orthology.
Only part of this genome's gene assignments is listed here.
Class: Metabolism > Carbohydrate metabolism

## Malonate semialdehyde pathway, propanoyl-CoA => acetyl-CoA (module M00013, complete in this genome)
1. Propanoyl-CoA <=> Propenoyl-CoA. Propanoyl-CoA + Oxygen <=> Propenoyl-CoA + Hydrogen peroxide (R12356, EC 1.3.3.6). Catalysed by acyl-CoA oxidase: An05g01410.
2. Propenoyl-CoA <=> 3-Hydroxypropionyl-CoA. 3-Hydroxypropionyl-CoA <=> Propenoyl-CoA + H2O (R03045, EC 4.2.1.17, 4.2.1.-). Catalysed by enoyl-CoA hydratase: An02g02820; multifunctional beta-oxidation protein: An14g00990.
3. 3-Hydroxypropionyl-CoA => 3-Hydroxypropanoate. 3-Hydroxypropanoate + CoA <=> 3-Hydroxypropionyl-CoA + H2O (R03158, EC 3.1.2.4). Catalysed by 3-hydroxyisobutyryl-CoA hydrolase: An14g06290.
4. 3-Hydroxypropanoate <=> 3-Oxopropanoate. 3-Hydroxypropanoate + NAD+ <=> 3-Oxopropanoate + NADH + H+ (R01608, EC 1.1.1.59). Catalysed by 3-hydroxyisobutyrate/3-hydroxypropionate dehydrogenase: An08g07890.
5. 3-Oxopropanoate => Acetyl-CoA. 3-Oxopropanoate + CoA + NAD+ <=> Acetyl-CoA + CO2 + NADH + H+ (R00705, EC 1.2.1.18, 1.2.1.27). Catalysed by malonate-semialdehyde dehydrogenase (acetylating) / methylmalonate-semialdehyde dehydrogenase: An01g08430, An12g09680. Alternatively: 3-Oxopropanoate + CoA + NADP+ <=> Acetyl-CoA + CO2 + NADPH + H+ (R00706, EC 1.2.1.18). Catalysed by malonate-semialdehyde dehydrogenase (acetylating) / methylmalonate-semialdehyde dehydrogenase: An01g08430, An12g09680.

## Further reactions
  (2S,3R)-3-Hydroxybutane-1,2,3-tricarboxylate <=> Succinate. (2S,3R)-3-Hydroxybutane-1,2,3-tricarboxylate <=> Pyruvate + Succinate (R00409, EC 4.1.3.30). Catalysed by methylisocitrate lyase: An10g00820.
  Propanoyl-CoA <=> Propionyladenylate. Propionyladenylate + CoA <=> AMP + Propanoyl-CoA (R00926, EC 6.2.1.1). Catalysed by acetyl-CoA synthetase: An04g05620.
  Propionyladenylate <=> Propanoate. ATP + Propanoate <=> Diphosphate + Propionyladenylate (R01354, EC 6.2.1.1). Catalysed by acetyl-CoA synthetase: An04g05620.
  Thiamin diphosphate + 2-Oxobutanoate => 2-(alpha-Hydroxypropyl)thiamine diphosphate. 2-Oxobutanoate + Thiamin diphosphate <=> 2-(alpha-Hydroxypropyl)thiamine diphosphate + CO2 (R10996, EC 1.2.4.4). Catalysed by 2-oxoisovalerate dehydrogenase E1 component subunit beta: An13g03150.
  2-(alpha-Hydroxypropyl)thiamine diphosphate + Enzyme N6-(lipoyl)lysine <=> Enzyme N6-(S-propyldihydrolipoyl)lysine + Thiamin diphosphate (R10997, EC 1.2.4.4). Catalysed by 2-oxoisovalerate dehydrogenase E1 component subunit beta: An13g03150.
  Enzyme N6-(S-propyldihydrolipoyl)lysine => Enzyme N6-(dihydrolipoyl)lysine + Propanoyl-CoA. Propanoyl-CoA + Enzyme N6-(dihydrolipoyl)lysine <=> CoA + Enzyme N6-(S-propyldihydrolipoyl)lysine (R10998, EC 2.3.1.168). Catalysed by 2-oxoisovalerate dehydrogenase E2 component (dihydrolipoyl transacylase): An09g02710.
  Enzyme N6-(dihydrolipoyl)lysine => Enzyme N6-(lipoyl)lysine. Enzyme N6-(dihydrolipoyl)lysine + NAD+ <=> Enzyme N6-(lipoyl)lysine + NADH + H+ (R07618, EC 1.8.1.4). Catalysed by dihydrolipoyl dehydrogenase: An07g06840.
  Propanoate <=> Propanoyl phosphate. ATP + Propanoate <=> ADP + Propanoyl phosphate (R01353, EC 2.7.2.1). Catalysed by acetate kinase: An02g06420.
  beta-Alanine <=> 3-Oxopropanoate. beta-Alanine + 2-Oxoglutarate <=> 3-Oxopropanoate + L-Glutamate (R00908, EC 2.6.1.19). Catalysed by 4-aminobutyrate aminotransferase / (S)-3-amino-2-methylpropionate transaminase: An17g00910.
  Acetyl-CoA => Malonyl-CoA. ATP + Acetyl-CoA + HCO3- <=> ADP + Orthophosphate + Malonyl-CoA (R00742, EC 6.4.1.2). Catalysed by acetyl-CoA carboxylase / biotin carboxylase 1: An12g04020.
  (S)-Methylmalonate semialdehyde => Propanoyl-CoA. (S)-Methylmalonate semialdehyde + CoA + NAD+ <=> Propanoyl-CoA + CO2 + NADH + H+ (R00935, EC 1.2.1.27). Catalysed by malonate-semialdehyde dehydrogenase (acetylating) / methylmalonate-semialdehyde dehydrogenase: An01g08430, An12g09680.
  Succinate <=> Succinyl-CoA. GTP + Succinate + CoA <=> GDP + Orthophosphate + Succinyl-CoA (R00432, EC 6.2.1.4). Catalysed by succinyl-CoA synthetase alpha subunit: An08g02970, An17g01670.
  2-Hydroxybutanoic acid <=> 2-Oxobutanoate. 2-Hydroxybutanoic acid + NAD+ <=> 2-Oxobutanoate + NADH + H+ (R01000, EC 1.1.1.27). Catalysed by L-lactate dehydrogenase: An04g08220.

## Modules complete in this genome
  Malonate semialdehyde pathway, propanoyl-CoA => acetyl-CoA (M00013)
